A KEGG organism pathway
Organism: Pseudomonas alloputida (Prokaryotes > Bacteria > other Gammaproteobacteria > Pseudomonas)
Genes are placed on KEGG's reference pathway by orthology. The organism may not use every step.

## Reactions
- L-Asparagine => L-Aspartate. L-Asparagine + H2O <=> L-Aspartate + Ammonia (R00485, EC 3.5.1.1). Catalysed by L-asparaginase: LU682_002525, LU682_006110.
- 3-Cyano-L-alanine => gamma-Glutamyl-beta-cyanoalanine. 3-Cyano-L-alanine + L-Glutamate <=> gamma-Glutamyl-beta-cyanoalanine + H2O (R03970, EC 2.3.2.2). Catalysed by gamma-glutamyltranspeptidase / glutathione hydrolase: ggt (LU682_025390), ggt (LU682_012340).
- 3-Aminopropiononitrile => gamma-Glutamyl-beta-aminopropiononitrile. 3-Aminopropiononitrile + L-Glutamate <=> gamma-Glutamyl-beta-aminopropiononitrile + H2O (R03971, EC 2.3.2.2). Catalysed by gamma-glutamyltranspeptidase / glutathione hydrolase: ggt.
- Dhurrin => (S)-4-Hydroxymandelonitrile. Dhurrin + H2O <=> (S)-4-Hydroxymandelonitrile + beta-D-Glucose (R10035, EC 3.2.1.21). Catalysed by beta-glucosidase: bglX (LU682_024365).
- Glycine <=> L-Serine. 5,10-Methylenetetrahydrofolate + Glycine + H2O <=> Tetrahydrofolate + L-Serine (R00945, EC 2.1.2.1). Catalysed by glycine hydroxymethyltransferase: LU682_001535, glyA (LU682_003630).
- Prunasin => Mandelonitrile. Prunasin + H2O <=> Mandelonitrile + D-Glucose (R02558, EC 3.2.1.21). Catalysed by beta-glucosidase: bglX.
- Amygdalin => Prunasin. Prunasin + D-Glucose <=> Amygdalin + H2O (R02985, EC 3.2.1.21). Catalysed by beta-glucosidase: bglX.
- Lotaustralin => (2R)-2-Hydroxy-2-methylbutanenitrile. Lotaustralin + H2O <=> (2R)-2-Hydroxy-2-methylbutanenitrile + beta-D-Glucose (R10039, EC 3.2.1.21). Catalysed by beta-glucosidase: bglX.
- Linamarin => Acetone cyanohydrin. Linamarin + H2O <=> Acetone cyanohydrin + beta-D-Glucose (R10040, EC 3.2.1.21). Catalysed by beta-glucosidase: bglX.

Name of this pathway: Cyanoamino acid metabolism - Pseudomonas alloputida
KEGG pathway pald00460
Class: Metabolism > Metabolism of other amino acids
